Pathway: ceric oxide nanoparticle response pathway
Species: Rattus rattus
Database: Rat Genome Database Pathway Ontology annotations
Description: A pathway triggered by exposure to cerium oxide nanoparticles, also known as nanoceria. Like other nanoparticles, nanoceria has a broad range of applications. A peculiar feature is the anti-oxidant property; by catalytically reacting with superoxide and hydrogen peroxide, it mimics the activities of superoxide dismutase and catalase enzymes. In addition, beneficial effects on cell differentiation and dopamine production have been shown. However, toxic effects have also been demonstrated.
Identifier: PW:0001439
Synonyms: cerium oxide nanoparticle response pathway
Parent terms: is a nanomaterial response pathway
Evidence codes: ISO sequence orthology

Genes annotated directly (2):
- Fgfr1 (fibroblast growth factor receptor 1): ISO PMID:23478040
- Fgf2 (fibroblast growth factor 2): ISO PMID:23478040
